A KEGG organism pathway
Organism: Gordonia terrae (Prokaryotes > Bacteria > Actinomycetota > Gordonia)
Projected from a reference pathway through KEGG orthologs, so not all of it need apply to this organism.

[Reactions]
sn-Glycerol 3-phosphate => 1-Acyl-sn-glycerol 3-phosphate. sn-Glycerol 3-phosphate + Acyl-CoA <=> 1-Acyl-sn-glycerol 3-phosphate + CoA (R00851, EC 2.3.1.15). Catalysed by glycerol-3-phosphate O-acyltransferase: BCM27_24070.
1-Acyl-sn-glycerol 3-phosphate => Phosphatidate. Phosphatidate + CoA <=> 1-Acyl-sn-glycerol 3-phosphate + Acyl-CoA (R02241, EC 2.3.1.51). Catalysed by 1-acyl-sn-glycerol-3-phosphate acyltransferase: BCM27_00260, BCM27_15565.
1,2-Diacyl-sn-glycerol => Triacylglycerol. Triacylglycerol + CoA <=> 1,2-Diacyl-sn-glycerol + Acyl-CoA (R02251, EC 2.3.1.20). Catalysed by wax synthase / diacylglycerol O-acyltransferase: BCM27_03310, BCM27_18470, BCM27_19885, BCM27_20165, BCM27_22375, BCM27_24080; diacylglycerol O-acyltransferase / trehalose O-mycolyltransferase / mycolyltransferase Ag85: BCM27_01540, BCM27_01545, BCM27_01910, BCM27_03210, BCM27_03635, BCM27_04320, BCM27_05385, BCM27_07545, BCM27_08390, BCM27_19325, BCM27_19660, BCM27_21455, BCM27_23745.
1-Acylglycerol => Glycerol. 1-Acylglycerol + H2O <=> Glycerol + Fatty acid (R01351, EC 3.1.1.23). Catalysed by acylglycerol lipase: BCM27_08380.
sn-Glycerol 3-phosphate => Glycerol. sn-Glycerol 3-phosphate + H2O <=> Glycerol + Orthophosphate (R00841, EC 3.1.3.21). Catalysed by glycerol-1-phosphatase: BCM27_14350.
Glycerol => sn-Glycerol 3-phosphate. ATP + Glycerol <=> ADP + sn-Glycerol 3-phosphate (R00847, EC 2.7.1.30). Catalysed by glycerol kinase: BCM27_09280.
1,2-Diacyl-sn-glycerol => Phosphatidate. ATP + 1,2-Diacyl-sn-glycerol <=> ADP + Phosphatidate (R02240, EC 2.7.1.107). Catalysed by diacylglycerol kinase (ATP): BCM27_25110.
Glycerol <=> Glycerone. Glycerol + NAD+ <=> Glycerone + NADH + H+ (R01034, EC 1.1.1.6). Catalysed by glycerol dehydrogenase: BCM27_14800.
D-Glyceraldehyde <=> D-Glycerate. D-Glyceraldehyde + NAD+ + H2O <=> D-Glycerate + NADH + H+ (R01752, EC 1.2.1.3). Catalysed by aldehyde dehydrogenase (NAD+): BCM27_04515, BCM27_04910, BCM27_05300, BCM27_06140, BCM27_08400, BCM27_18915, BCM27_18990, BCM27_19825, BCM27_22020, BCM27_24180.
D-Glycerate => 2-Phospho-D-glycerate. D-Glycerate + ATP <=> 2-Phospho-D-glycerate + ADP (R08572, EC 2.7.1.165). Catalysed by glycerate 2-kinase: BCM27_15695, BCM27_20765, BCM27_22925.
Glycerol <=> D-Glyceraldehyde. Glycerol + NADP+ <=> D-Glyceraldehyde + NADPH + H+ (R01041, EC 1.1.1.2). Catalysed by alcohol dehydrogenase (NADP+): BCM27_23730.

The pathway described above: Glycerolipid metabolism - Gordonia terrae
KEGG pathway gta00561
Class: Metabolism > Lipid metabolism
